A KEGG organism pathway
Organism: Lemur catta (Ring-tailed lemur) (Eukaryotes > Animals > Mammals > Primates)
The steps and any description are KEGG's general ones. This genome's genes are matched to them by orthology.

[Interactions and regulation (reference wiring, genes placed by orthology)]
Dopamine activates DRD1.
Amfetamine (INN) inhibits 123637477 [MAO]/123643282 [MAO]/123648852 [MAO].
PRKCA/PRKCB/PRKCG activates SLC6A3.
SLC6A3 binds STX1A.
L-Glutamate activates GRIN1 group (GRIN1, GRIN2A, GRIN2B, GRIN2C, GRIN2D, GRIN3A, GRIN3B) and GRIA1 group (GRIA1, GRIA2, GRIA3, GRIA4).
Calcium cation binds CALML3 group (CALML3, CALML5, CALM3, CALML4, CALML6, CALM2, CALM1, 123636681 [CALM]).
CALML3 group activates CAMK2D group (CAMK2D, CAMK2A, CAMK2B, CAMK2G, CAMK4).
CAMK2D group activates CREB1 group (CREB1, ATF2, ATF4, CREB3L3, CREB3L4, CREB3L1, CREB3, CREB3L2, ATF6B, 123647634 [CREB5]).
CREB1 group induces expression of PDYN, ARC and FOS.
Amfetamine (INN) activates TH.
Amfetamine (INN) activates CAMK2A group (CAMK2D, CAMK2A, CAMK2B, CAMK2G).
CAMK2A group activates SLC6A3.
DRD1 activates 123622308 [GNAS]/123622310 [GNAS].
123622308 [GNAS]/123622310 [GNAS] activates ADCY5.
ADCY5 activates 3',5'-Cyclic AMP.
3',5'-Cyclic AMP activates PRKACB/PRKACA.
PRKACB/PRKACA activates GRIA1 group, GRIN1 group and CACNA1C/CACNA1D by phosphorylation.
PPP1R1B inhibits PPP1CC/PPP1CB/PPP1CA.
PPP1CC/PPP1CB/PPP1CA inhibits CREB1 group by dephosphorylation.
CALML3 group activates PPP3CC group (PPP3CC, PPP3CA, PPP3CB, PPP3R1, PPP3R2).
CREB1 group induces expression of FOSB.
FOSB binds JUN, SIRT1 and HDAC2 group (HDAC2, HDAC1, 123630240 [HDAC1_2], 123634666 [HDAC1_2]).
FOSB represses expression of FOS.
SIRT1 represses expression of FOS.
HDAC2 group represses expression of FOS.

[Genes]
123637477: amine oxidase [flavin-containing] B-like [K00274; EC 1.4.3.4]
123643282: LOW QUALITY PROTEIN: amine oxidase [flavin-containing] B-like [K00274; EC 1.4.3.4]
123648852: amine oxidase [flavin-containing] B [K00274; EC 1.4.3.4]
TH (123642916): tyrosine 3-monooxygenase isoform X1 [K00501; EC 1.14.16.2]
DDC (123647351): aromatic-L-amino-acid decarboxylase [K01593; EC 4.1.1.28, 4.1.1.105]
CALML3 (123623035): calmodulin-like protein 3 [K02183]
CALML5 (123623036): calmodulin-like protein 5 [K02183]
CALM3 (123623919): calmodulin-3 [K02183]
CALML4 (123631755): calmodulin-like protein 4 [K02183]
CALML6 (123634905): LOW QUALITY PROTEIN: calmodulin-like protein 6 [K02183]
123636681: calmodulin-alpha-like [K02183]
CALM2 (123636893): calmodulin-2 [K02183]
CALM1 (123645611): calmodulin-1 [K02183]
PRKCA (123621118): protein kinase C alpha type isoform X1 [K02677; EC 2.7.11.13]
DRD1 (123623141): D(1A) dopamine receptor [K04144]
PRKACB (123635476): cAMP-dependent protein kinase catalytic subunit beta isoform X1 [K04345; EC 2.7.11.11]
PRKACA (123637748): cAMP-dependent protein kinase catalytic subunit alpha isoform X1 [K04345; EC 2.7.11.11]
PPP3CC (123626515): serine/threonine-protein phosphatase 2B catalytic subunit gamma isoform isoform X1 [K04348; EC 3.1.3.16]
PPP3CA (123627290): serine/threonine-protein phosphatase 2B catalytic subunit alpha isoform isoform X1 [K04348; EC 3.1.3.16]
PPP3CB (123650296): serine/threonine-protein phosphatase 2B catalytic subunit beta isoform isoform X1 [K04348; EC 3.1.3.16]
ATF4 (123640339): cyclic AMP-dependent transcription factor ATF-4 [K04374]
FOS (123646534): proto-oncogene c-Fos [K04379]
JUN (123635592): transcription factor AP-1 [K04448]
ATF2 (123643408): cyclic AMP-dependent transcription factor ATF-2 isoform X1 [K04450]
CAMK2D (123627700): calcium/calmodulin-dependent protein kinase type II subunit delta isoform X1 [K04515; EC 2.7.11.17]
CAMK2A (123638072): calcium/calmodulin-dependent protein kinase type II subunit alpha [K04515; EC 2.7.11.17]
CAMK2B (123647608): calcium/calmodulin-dependent protein kinase type II subunit beta isoform X1 [K04515; EC 2.7.11.17]
CAMK2G (123650285): calcium/calmodulin-dependent protein kinase type II subunit gamma isoform X1 [K04515; EC 2.7.11.17]
STX1A (123632614): syntaxin-1A isoform X1 [K04560]
123622308: neuroendocrine secretory protein 55-like [K04632]
123622310: guanine nucleotide-binding protein G(s) subunit alpha isoforms short isoform X1 [K04632]
CACNA1C (123640189): voltage-dependent L-type calcium channel subunit alpha-1C isoform X1 [K04850]
CACNA1D (123623167): voltage-dependent L-type calcium channel subunit alpha-1D [K04851]
SLC6A3 (123648018): sodium-dependent dopamine transporter [K05036]
GRIA1 (123638043): glutamate receptor 1 isoform X1 [K05197]
GRIA2 (123638517): glutamate receptor 2 isoform X1 [K05198]
GRIA3 (123628103): glutamate receptor 3 [K05199]
GRIA4 (123641763): glutamate receptor 4 isoform X1 [K05200]
GRIN1 (123645581): glutamate receptor ionotropic, NMDA 1 [K05208]
GRIN2A (123632367): glutamate receptor ionotropic, NMDA 2A isoform X1 [K05209]
GRIN2B (123639979): glutamate receptor ionotropic, NMDA 2B [K05210]
GRIN2C (123650764): glutamate receptor ionotropic, NMDA 2C [K05211]
GRIN2D (123623873): glutamate receptor ionotropic, NMDA 2D [K05212]
GRIN3A (123645739): glutamate receptor ionotropic, NMDA 3A [K05213]
GRIN3B (123632440): glutamate receptor ionotropic, NMDA 3B [K05214]
CAMK4 (123648496): calcium/calmodulin-dependent protein kinase type IV isoform X1 [K05869; EC 2.7.11.17]
CREB1 (123644073): cyclic AMP-responsive element-binding protein 1 isoform X1 [K05870]
123630240: histone deacetylase 1-like [K06067; EC 3.5.1.98]
HDAC2 (123633182): histone deacetylase 2 [K06067; EC 3.5.1.98]
123634666: LOW QUALITY PROTEIN: histone deacetylase 1-like [K06067; EC 3.5.1.98]
HDAC1 (123635833): histone deacetylase 1 [K06067; EC 3.5.1.98]
PPP3R1 (123636996): calcineurin subunit B type 1 [K06268]
PPP3R2 (123645740): calcineurin subunit B type 2 [K06268]
PPP1CC (123626056): serine/threonine-protein phosphatase PP1-gamma catalytic subunit [K06269; EC 3.1.3.16]
PPP1CB (123636756): serine/threonine-protein phosphatase PP1-beta catalytic subunit [K06269; EC 3.1.3.16]
PPP1CA (123642855): serine/threonine-protein phosphatase PP1-alpha catalytic subunit [K06269; EC 3.1.3.16]
ADCY5 (123630472): adenylate cyclase type 5 isoform X1 [K08045; EC 4.6.1.1]
SLC18A1 (123626346): chromaffin granule amine transporter isoform X1 [K08155]
SLC18A2 (123650462): synaptic vesicular amine transporter [K08155]
FOSB (123623954): protein fosB [K09029]
123647634: cyclic AMP-responsive element-binding protein 5 isoform X1 [K09047]
CREB3L3 (123633885): cyclic AMP-responsive element-binding protein 3-like protein 3 isoform X1 [K09048]
CREB3L4 (123634008): cyclic AMP-responsive element-binding protein 3-like protein 4 isoform X1 [K09048]
CREB3L1 (123642645): cyclic AMP-responsive element-binding protein 3-like protein 1 isoform X1 [K09048]
CREB3 (123646158): cyclic AMP-responsive element-binding protein 3 [K09048]
CREB3L2 (123647675): cyclic AMP-responsive element-binding protein 3-like protein 2 isoform X1 [K09048]
ATF6B (123631772): cyclic AMP-dependent transcription factor ATF-6 beta [K09049]
SIRT1 (123649770): NAD-dependent protein deacetylase sirtuin-1 isoform X1 [K11411; EC 2.3.1.286]
PPP1R1B (123620832): protein phosphatase 1 regulatory subunit 1B [K15494]
PDYN (123622515): proenkephalin-B [K15840]
ARC (123644519): activity-regulated cytoskeleton-associated protein [K15867]
PRKCB (123632490): protein kinase C beta type isoform X1 [K19662; EC 2.7.11.13]
PRKCG (123624654): LOW QUALITY PROTEIN: protein kinase C gamma type [K19663; EC 2.7.11.13]

Name of this pathway: Amphetamine addiction - Lemur catta (Ring-tailed lemur)
KEGG pathway lcat05031
Class: Human Diseases > Substance dependence
